L-histidine biosynthesis in Candidatus Rhodobacter oscarellae

Class: Amino-acid biosynthesis. Proteins placed by automatic annotation (unreviewed entries).

Sub-pathway: L-histidine from 5-phospho-alpha-D-ribose 1-diphosphate
Step 1 of 9: ATP phosphoribosyltransferase (EC 2.4.2.17). Genes: AIOL_000176 (A0A0J9EBJ8)
  1-(5-phospho-beta-D-ribosyl)-ATP + diphosphate = 5-phospho-alpha-D-ribose 1-diphosphate + ATP [RHEA:18473]
Step 2 of 9: phosphoribosyl-ATP diphosphatase (EC 3.6.1.31). Genes: hisE (AIOL_004607, A0A0J9EA24)
  1-(5-phospho-beta-D-ribosyl)-ATP + H2O = 1-(5-phospho-beta-D-ribosyl)-5'-AMP + diphosphate + H(+) [RHEA:22828]
Step 3 of 9: phosphoribosyl-AMP cyclohydrolase (EC 3.5.4.19); phosphoribosyl-ATP diphosphatase (EC 3.6.1.31). Genes: hisI (AIOL_002242, A0A0J9E378)
  1-(5-phospho-beta-D-ribosyl)-5'-AMP + H2O = 1-(5-phospho-beta-D-ribosyl)-5-[(5-phospho-beta-D-ribosylamino)methylideneamino]imidazole-4-carboxamide [RHEA:20049]
  1-(5-phospho-beta-D-ribosyl)-ATP + H2O = 1-(5-phospho-beta-D-ribosyl)-5'-AMP + diphosphate + H(+) [RHEA:22828]
Step 4 of 9: 1-(5-phosphoribosyl)-5-[(5-phosphoribosylamino)methylideneamino]imidazole-4-carboxamide isomerase (EC 5.3.1.16). Genes: hisA (AIOL_004613, A0A0J9EAJ7)
  1-(5-phospho-beta-D-ribosyl)-5-[(5-phospho-beta-D-ribosylamino)methylideneamino]imidazole-4-carboxamide = 5-[(5-phospho-1-deoxy-D-ribulos-1-ylimino)methylamino]-1-(5-phospho-beta-D-ribosyl)imidazole-4-carboxamide [RHEA:15469]
Step 5 of 9: imidazole glycerol-phosphate synthase (EC 4.3.2.10). Genes: hisF (AIOL_004609, A0A0J9EA27)
  5-[(5-phospho-1-deoxy-D-ribulos-1-ylimino)methylamino]-1-(5-phospho-beta-D-ribosyl)imidazole-4-carboxamide + L-glutamine = D-erythro-1-(imidazol-4-yl)glycerol 3-phosphate + 5-amino-1-(5-phospho-beta-D-ribosyl)imidazole-4-carboxamide + L-glutamate + H(+) [RHEA:24793]
Step 5 of 9: imidazole glycerol-phosphate synthase (EC 4.3.2.10); glutaminase (EC 3.5.1.2). Genes: hisH (AIOL_004772, A0A0J9H253)
  5-[(5-phospho-1-deoxy-D-ribulos-1-ylimino)methylamino]-1-(5-phospho-beta-D-ribosyl)imidazole-4-carboxamide + L-glutamine = D-erythro-1-(imidazol-4-yl)glycerol 3-phosphate + 5-amino-1-(5-phospho-beta-D-ribosyl)imidazole-4-carboxamide + L-glutamate + H(+) [RHEA:24793]
  L-glutamine + H2O = L-glutamate + NH4(+) [RHEA:15889]
Step 6 of 9: imidazoleglycerol-phosphate dehydratase (EC 4.2.1.19). Genes: hisB (AIOL_004771, A0A0J9EAG6)
  D-erythro-1-(imidazol-4-yl)glycerol 3-phosphate = 3-(imidazol-4-yl)-2-oxopropyl phosphate + H2O [RHEA:11040]
Step 7 of 9: histidinol-phosphate transaminase (EC 2.6.1.9). Genes: hisC (AIOL_000168, A0A0J9H2W1)
  L-histidinol phosphate + 2-oxoglutarate = 3-(imidazol-4-yl)-2-oxopropyl phosphate + L-glutamate [RHEA:23744]
Step 8 of 9: histidinol-phosphatase (EC 3.1.3.15). Genes: AIOL_001289 (A0A0J9E0Y5)
  L-histidinol phosphate + H2O = L-histidinol + phosphate [RHEA:14465]
Step 9 of 9: histidinol dehydrogenase (EC 1.1.1.23). Genes: hisD (AIOL_000200, A0A0J9EB92)
  L-histidinol + 2 NAD(+) + H2O = L-histidine + 2 NADH + 3 H(+) [RHEA:20641]
